Organism: Caballeronia pedi. Proteins placed by automatic annotation (unreviewed entries).

Sub-pathway: 7,8-dihydroneopterin triphosphate from GTP
Step 1 of 1: GTP cyclohydrolase I (EC 3.5.4.16). Genes: folE (AWB80_02954, A0A158B1D3), folE2 (AWB80_04438, A0A158C1G9)
  GTP + H2O = 7,8-dihydroneopterin 3'-triphosphate + formate + H(+) [RHEA:17473]

Pathway: 7,8-dihydroneopterin triphosphate biosynthesis (cofactor biosynthesis) in Caballeronia pedi.
